One subsystem of AGORA2 Lactococcus lactis subsp cremoris NZ9000, a genome-scale metabolic model of Lactococcus lactis subsp cremoris NZ9000, version 2.01: 18 reactions and 2 genes.
Reactions are grouped by the subsystem they have in other AGORA2 strains.

1. Hydrolysis of L-alanyl-L-aspartate, EC 3.4.11.23
   L-alanyl-L-aspartate + H2O <-> L-alanine + L-aspartate  (cytoplasm)
   Genes: LLNZ_RS03010 or LLNZ_RS09395
   MetaNetX MNXR63966

2. Hydrolysis of L-alanyl-L-glutamine, EC 3.4.11.23
   L-alanyl-L-glutamine + H2O <-> L-alanine + L-glutamine  (cytoplasm)
   Genes: LLNZ_RS03010 or LLNZ_RS09395
   MetaNetX MNXR63967

3. Hydrolysis of L-alanyl-L-glutamate, EC 3.4.11.23
   L-alanyl-L-glutamate + H2O <-> L-alanine + L-glutamate  (cytoplasm)
   Genes: LLNZ_RS03010 or LLNZ_RS09395
   MetaNetX MNXR46338

4. Hydrolysis of L-alanylglycine, EC 3.4.11.23
   L-alanylglycine + H2O <-> L-alanine + Glycine  (cytoplasm)
   Genes: LLNZ_RS03010 or LLNZ_RS09395
   MetaNetX MNXR63968

5. Hydrolysis of L-alanyl-L-histidine, EC 3.4.11.23
   L-alanyl-L-histidine + H2O <-> L-alanine + L-histidine  (cytoplasm)
   Genes: LLNZ_RS03010 or LLNZ_RS09395
   MetaNetX MNXR63969

6. Hydrolysis of L-alanyl-L-leucine, EC 3.4.11.23
   L-alanyl-L-leucine + H2O <-> L-alanine + L-leucine  (cytoplasm)
   Genes: LLNZ_RS03010 or LLNZ_RS09395
   MetaNetX MNXR14387

7. Hydrolysis of L-alanyl-L-threonine, EC 3.4.11.23
   L-alanyl-L-threonine + H2O <-> L-alanine + L-threonine  (cytoplasm)
   Genes: LLNZ_RS03010 or LLNZ_RS09395
   MetaNetX MNXR80879

8. Hydrolysis of L-methionyl-L-alanine, EC 3.4.11.23
   H2O + L-methionyl-L-alanine <-> L-alanine + L-methionine  (cytoplasm)
   Genes: LLNZ_RS03010 or LLNZ_RS09395
   MetaNetX MNXR80876

9. Hydrolysis of Glycyl-L-methionine, EC 3.4.11.23
   Glycyl-L-methionine + H2O <-> Glycine + L-methionine  (cytoplasm)
   Genes: LLNZ_RS03010 or LLNZ_RS09395
   MetaNetX MNXR63965

10. Hydrolysis of Glycyl-L-asparagine, EC 3.4.11.23
   Glycyl-L-asparagine + H2O <-> L-asparagine + Glycine  (cytoplasm)
   Genes: LLNZ_RS03010 or LLNZ_RS09395
   MetaNetX MNXR63971

11. Hydrolysis of Glycyl-L-aspartate, EC 3.4.11.23
   Glycyl-L-aspartate + H2O <-> L-aspartate + Glycine  (cytoplasm)
   Genes: LLNZ_RS03010 or LLNZ_RS09395
   MetaNetX MNXR63975

12. Hydrolysis of Glycyl-L-glutamine, EC 3.4.11.23
   Glycyl-L-glutamine + H2O <-> L-glutamine + Glycine  (cytoplasm)
   Genes: LLNZ_RS03010 or LLNZ_RS09395
   MetaNetX MNXR63972

13. Hydrolysis of Glycyl-L-glutamate, EC 3.4.11.23
   Glycyl-L-glutamate + H2O <-> L-glutamate + Glycine  (cytoplasm)
   Genes: LLNZ_RS03010 or LLNZ_RS09395
   MetaNetX MNXR63973

14. Hydrolysis of Glycylleucine, EC 3.4.11.2
   Glycylleucine + H2O <-> Glycine + L-leucine  (cytoplasm)
   Genes: LLNZ_RS03010 or LLNZ_RS09395
   MetaNetX MNXR100349

15. Hydrolysis of Glycylphenylalanine, EC 3.4.11.2
   Glycylphenylalanine + H2O <-> Glycine + L-phenylalanine  (cytoplasm)
   Genes: LLNZ_RS03010 or LLNZ_RS09395
   MetaNetX MNXR100357

16. Hydrolysis of Prolylglycine, EC 3.4.13.18
   Glycylproline + H2O <-> Glycine + L-proline  (cytoplasm)
   Genes: LLNZ_RS03010 or LLNZ_RS09395
   MetaNetX MNXR100360

17. Hydrolysis of Glycyl-L-tyrosine, EC 3.4.11.23
   Glycyl-L-tyrosine + H2O <-> Glycine + L-tyrosine  (cytoplasm)
   Genes: LLNZ_RS03010 or LLNZ_RS09395
   MetaNetX MNXR29607

18. Gly-Cys aminopeptidase
   Gly-Cys + H2O -> L-cysteine + Glycine  (cytoplasm)
   Genes: LLNZ_RS03010 or LLNZ_RS09395
   MetaNetX MNXR29604

Subsystem: Peptide metabolism